A KEGG organism pathway
Organism: Cyanobacterium sp. HL-69 (Prokaryotes > Bacteria > Cyanobacteriota > Cyanobacterium)
Genes are placed on KEGG's reference pathway by orthology. The organism may not use every step.

Reactions
Glucosylceramide => N-Acylsphingosine. Glucosylceramide + H2O <=> D-Glucose + N-Acylsphingosine (R01498, EC 3.2.1.45). Catalysed by non-lysosomal glucosylceramidase: AA637_13260.
D-Glucosylsphingosine => Sphingosine. D-Glucosylsphingosine + H2O <=> D-Glucose + Sphingosine (R13178, EC 3.2.1.45). Catalysed by non-lysosomal glucosylceramidase: AA637_13260.

Name of this pathway: Sphingolipid metabolism - Cyanobacterium sp. HL-69
KEGG pathway cyl00600
Class: Metabolism > Lipid metabolism
